L-lysine biosynthesis via DAP pathway in Candidatus Protochlamydia naegleriophila

Class: Amino-acid biosynthesis. Proteins placed by automatic annotation (unreviewed entries).

Sub-pathway: (S)-tetrahydrodipicolinate from L-aspartate
Step 1 of 4: aspartate kinase (EC 2.7.2.4). Genes: lysC (PNK_1360, A0A0U5JCY6)
  L-aspartate + ATP = 4-phospho-L-aspartate + ADP [RHEA:23776]
Step 3 of 4: 4-hydroxy-tetrahydrodipicolinate synthase (EC 4.3.3.7). Genes: dapA (PNK_1499, A0A0U5JGQ2)
  L-aspartate 4-semialdehyde + pyruvate = (2S,4S)-4-hydroxy-2,3,4,5-tetrahydrodipicolinate + H2O + H(+) [RHEA:34171]
Step 4 of 4: 4-hydroxy-tetrahydrodipicolinate reductase (EC 1.17.1.8). Genes: dapB (PNK_1498, A0A0U5JE89)
  (S)-2,3,4,5-tetrahydrodipicolinate + NADP(+) + H2O = (2S,4S)-4-hydroxy-2,3,4,5-tetrahydrodipicolinate + NADPH + H(+) [RHEA:35331]
  (S)-2,3,4,5-tetrahydrodipicolinate + NAD(+) + H2O = (2S,4S)-4-hydroxy-2,3,4,5-tetrahydrodipicolinate + NADH + H(+) [RHEA:35323]

Sub-pathway: LL-2,6-diaminopimelate from (S)-tetrahydrodipicolinate (aminotransferase route)
Step 1 of 1: LL-diaminopimelate aminotransferase (EC 2.6.1.83). Genes: aspc3 (PNK_1500, A0A0U5JH46)
  (2S,6S)-2,6-diaminopimelate + 2-oxoglutarate = (S)-2,3,4,5-tetrahydrodipicolinate + L-glutamate + H2O + H(+) [RHEA:23988]

Sub-pathway: DL-2,6-diaminopimelate from LL-2,6-diaminopimelate
Step 1 of 1: diaminopimelate epimerase (EC 5.1.1.7). Genes: dapF (PNK_1923, A0A0U5JCD2)
  (2S,6S)-2,6-diaminopimelate = meso-2,6-diaminopimelate [RHEA:15393]
